Organism: Amborella trichopoda
Source: MapMan bin assignment (PLAZA 5.0)

Cofactor (3):
ATR0680G033, ATR0561G086, ATR0561G103

Cofactor (3):
ATR0584G256, ATR0739G166, ATR0751G127

N-acetyltransferase cofactor (3):
ATR0772G001 ATR0772G111 ATR1127G225

MapMan bin: Cell cycle organisation > mitosis and meiosis > sister chromatid separation > cohesin establishment
Identifier: 13.3.4.3
Parent bin: Cell cycle organisation > mitosis and meiosis > sister chromatid separation
Child terms with annotated genes: Cell cycle organisation > mitosis and meiosis > sister chromatid separation > cohesin establishment > cohesin cofactor (WAPL) (3); Cell cycle organisation > mitosis and meiosis > sister chromatid separation > cohesin establishment > cohesin cofactor (PDS5) (3); Cell cycle organisation > mitosis and meiosis > sister chromatid separation > cohesin establishment > N-acetyltransferase cohesin cofactor (CTF7) (3)
